Glutamate metabolism in Alcaligenes sp. CHO6
Subsystem of Alcaligenes sp. CHO6 (Dengtongchu/Genome-metabolic-model), a genome-scale metabolic model of Alcaligenes sp. CHO6. It holds 7 reactions and 8 genes.
The model file names no subsystems; reactions are grouped by the subsystem or pathway that their identifiers have in BiGG, VMH, KEGG or MetaCyc, so a group may be only a fragment of its pathway.

reaction | equation | compartment | EC | gene rule | PMID
GLUNpp: Glutaminase | L-Glutamine + H2O -> L-Glutamate + Ammonium | periplasm | 1.4.1.13, 1.4.7.1, 3.5.1.2, 3.5.1.38, 4.3.3.6, 6.3.4.2, 6.3.5.2, 6.3.5.4, 6.3.5.5 | WP_003804871.1 | -
GLNS: Glutamine synthetase | ATP + L-Glutamate + Ammonium -> ADP + L-Glutamine + H+ + Phosphate | cytosol | 6.3.1.2 | WP_059317635.1 | -
GLUSx: Glutamate synthase  NADH2 | 2-Oxoglutarate + L-Glutamine + H+ + NADH -> 2 L-Glutamate + NAD+ | cytosol | 1.4.1.14 | WP_003804329.1 or (WP_003804328.1 and WP_336579922.1) | -
GLUDC: Glutamate Decarboxylase | L-Glutamate + H+ -> 4-Aminobutanoate + CO2 | cytosol | 4.1.1.15 | WP_301607031.1 | -
GLUDxi: Glutamate dehydrogenase  NAD | L-Glutamate + H2O + NAD+ <-> 2-Oxoglutarate + H+ + NADH + Ammonium | cytosol | 1.4.1.2, 1.4.1.3, 1.4.1.4 | WP_003799268.1 or WP_003804860.1 | -
GLUDy: Glutamate dehydrogenase (NADP) | L-Glutamate + H2O + NADP+ <-> 2-Oxoglutarate + H+ + NADPH + Ammonium | cytosol | 1.4.1.13, 1.4.1.3, 1.4.1.4 | WP_003799268.1 or WP_003804860.1 | -
GLUSy: Glutamate synthase (NADPH) | 2-Oxoglutarate + L-Glutamine + H+ + NADPH -> 2 L-Glutamate + NADP+ | cytosol | 1.4.1.13 | (WP_003804328.1 and WP_336579922.1) or (WP_003804329.1 and WP_336579922.1) | -